AGORA2 Odoribacter splanchnicus ERR1203973: genome-scale metabolic model of Odoribacter splanchnicus ERR1203973 (version 2.01)
AGORA2 reconstructs the metabolism of human-associated microbes: drafts from KBase/ModelSEED refined with the DEMETER pipeline (Heinken et al. 2023, PMID 36658342).

The model has 1124 reactions, 1045 metabolites and 585 genes. Metabolites by compartment: cytoplasm 857, extracellular 94, periplasm 94.
Reactions are grouped by the subsystem they have in other AGORA2 strains.

Subsystems (reactions, genes):
- Transport, periplasmatic: 196, 0
- Fatty acid synthesis: 103, 17
- Exchange/demand reaction: 102, 108
- Glycerophospholipid metabolism: 95, 20
- Nucleotide interconversion: 56, 27
- Lipopolysaccharide biosynthesis: 30, 16
- Cell wall biosynthesis: 29, 16
- Valine, leucine, and isoleucine metabolism: 25, 17
- Folate metabolism: 23, 23
- Pyrimidine synthesis: 23, 15
- Glycolysis/gluconeogenesis: 22, 27
- Vitamin B12 metabolism: 21, 11
- Peptide metabolism: 18, 5
- Ubiquinone and other terpenoid-quinone biosynthesis: 18, 5
- Citric acid cycle: 16, 12
- Pentose phosphate pathway: 16, 15
- Arginine and proline metabolism: 15, 21
- NAD metabolism: 15, 13
- Butanoate metabolism: 14, 10
- Starch and sucrose metabolism: 14, 10
- Glycine, serine, alanine, and threonine metabolism: 13, 18
- Histidine metabolism: 13, 12
- Terpenoid backbone biosynthesis: 13, 7
- Pyruvate metabolism: 12, 13
- Vitamin B2 metabolism: 12, 12
- Aminosugar metabolism: 11, 17
- CoA synthesis: 11, 10
- Purine synthesis: 11, 10
- Tryptophan metabolism: 10, 7
- Methionine and cysteine metabolism: 10, 9
- Phenylalanine metabolism: 10, 11
- Lysine metabolism: 9, 8
- Purine catabolism: 9, 8
- Glutamate metabolism: 9, 12
- Alanine and aspartate metabolism: 9, 11
- Respiration: 9, 2
- Fructose and mannose metabolism: 9, 11
- Vitamin B6 metabolism: 8, 8
- Pyrimidine catabolism: 8, 5
- Propanoate metabolism: 6, 12
- Thiamine metabolism: 6, 6
- Biotin metabolism: 5, 5
- Plant polysaccharide degradation: 5, 3
- Galactose metabolism: 5, 9
- Pentose and glucuronate interconversions: 4, 4
- Urea cycle: 4, 3
- Cholesterol metabolism: 4, 2
- Nucleotide salvage pathway: 3, 2
- Inositol phosphate metabolism: 3, 1
- Sulfur metabolism: 3, 4
- Tyrosine metabolism: 3, 7
- ROS detoxification: 3, 7
- Fatty acid oxidation: 2, 7
- Glutathione metabolism: 2, 5
- Nucleotide sugar metabolism: 2, 6
- Unassigned: 2, 3
- Others: 2, 4
- Aminobenzoate degradation: 1, 5
- Phosphonate and phosphinate metabolism: 1, 2
- Beta-alanine metabolism: 1, 1
- Benzoate degradation: 1, 1
- Methane metabolism: 1, 2
- tRNA Charging: 1, 1
- Tetrahydrobiopterin metabolism: 1, 1
- Miscellaneous: 1, 0
- Drug metabolism: 1, 0
- Aminophosphonate metabolism: 1, 1
- Glyoxylate and dicarboxylate metabolism: 1, 4
- Oxidative phosphorylation: 1, 1
- Reactions with no subsystem: 1, 0